Glutathione metabolism - Planctobacterium marinum
KEGG pathway pmaw00480
Organism: Planctobacterium marinum (Prokaryotes > Bacteria > other Gammaproteobacteria > Planctobacterium)
Genes are placed on KEGG's reference pathway by orthology. The organism may not use every step.
Only part of this genome's gene assignments is listed here.
Class: Metabolism > Metabolism of other amino acids

Glutathione biosynthesis, glutamate => glutathione (module M00118, complete in this genome)
1. L-Glutamate => gamma-L-Glutamyl-L-cysteine. ATP + L-Glutamate + L-Cysteine <=> ADP + Orthophosphate + gamma-L-Glutamyl-L-cysteine (R00894, EC 6.3.2.2). Catalysed by glutamate---cysteine ligase: gshA (MACH26_30550).
2. gamma-L-Glutamyl-L-cysteine => Glutathione. ATP + gamma-L-Glutamyl-L-cysteine + Glycine <=> ADP + Orthophosphate + Glutathione (R00497, EC 6.3.2.3). Catalysed by glutathione synthase: gshB (MACH26_13280).

Further reactions
  5-Oxoproline => L-Glutamate. ATP + 5-Oxoproline + 2 H2O <=> ADP + Orthophosphate + L-Glutamate (R00251, EC 3.5.2.9). Catalysed by 5-oxoprolinase (ATP-hydrolysing) subunit A: MACH26_23490.
  NADPH + Glutathione disulfide => NADP+ + Glutathione. 2 Glutathione + NADP+ <=> Glutathione disulfide + NADPH + H+ (R00115, EC 1.8.1.7). Catalysed by glutathione reductase (NADPH): gor (MACH26_41040).
  Glutathione => Glutathione disulfide. Hydrogen peroxide + 2 Glutathione <=> Glutathione disulfide + 2 H2O (R00274, EC 1.11.1.9). Catalysed by glutathione peroxidase: MACH26_17990, MACH26_18680.
  Glutathione => Cys-Gly + L-Glutamate. Glutathione + H2O <=> Cys-Gly + L-Glutamate (R00494, EC 3.4.19.13). Catalysed by gamma-glutamyltranspeptidase / glutathione hydrolase: ggtB (MACH26_06380), ggt (MACH26_18040).
  Cys-Gly => Glycine + L-Cysteine. Cys-Gly + H2O <=> L-Cysteine + Glycine (R00899, EC 3.4.11.1, 3.4.11.2, 3.4.11.23). Catalysed by leucyl aminopeptidase: pepA2 (MACH26_04030), MACH26_09600, pepA (MACH26_25200); aminopeptidase N: pepN (MACH26_19260); PepB aminopeptidase: pepB (MACH26_02190).
  Glutathione + L-Amino acid => (5-L-Glutamyl)-L-amino acid + Cys-Gly. Glutathione + L-Amino acid <=> Cys-Gly + (5-L-Glutamyl)-L-amino acid (R01262, EC 2.3.2.2). Catalysed by gamma-glutamyltranspeptidase / glutathione hydrolase: ggtB, ggt.
  RX + Glutathione => R-S-Glutathione. RX + Glutathione <=> Halide + R-S-Glutathione (R03522, EC 2.5.1.18). Catalysed by glutathione S-transferase: MACH26_13210, MACH26_22670, MACH26_40520.
  R-S-Glutathione => R-S-Cysteinylglycine + L-Glutamate. R-S-Glutathione + H2O <=> R-S-Cysteinylglycine + L-Glutamate (R03916, EC 2.3.2.2). Catalysed by gamma-glutamyltranspeptidase / glutathione hydrolase: ggtB, ggt.
  R-S-Cysteinylglycine => S-Substituted L-cysteine + Glycine. R-S-Cysteinylglycine + H2O <=> S-Substituted L-cysteine + Glycine (R04951, EC 3.4.11.1, 3.4.11.2, 3.4.11.23). Catalysed by leucyl aminopeptidase: pepA2, MACH26_09600, pepA; aminopeptidase N: pepN; PepB aminopeptidase: pepB.
  Glutathione => Glutathione disulfide. 2 Glutathione + ROOH <=> Glutathione disulfide + H2O + ROH (R12578, EC 1.11.1.27). Catalysed by glutathione-dependent peroxiredoxin: MACH26_28950; glutaredoxin/glutathione-dependent peroxiredoxin: MACH26_09320, MACH26_39570.
  NADP+ => NADPH. Isocitrate + NADP+ <=> 2-Oxoglutarate + CO2 + NADPH + H+ (R00267, EC 1.1.1.42). Catalysed by isocitrate dehydrogenase: idh (MACH26_16830).
  NADP+ => NADPH. 6-Phospho-D-gluconate + NADP+ <=> D-Ribulose 5-phosphate + CO2 + NADPH + H+ (R01528, EC 1.1.1.44). Catalysed by 6-phosphogluconate dehydrogenase: gnd (MACH26_14900).
  NADP+ => NADPH. beta-D-Glucose 6-phosphate + NADP+ <=> D-Glucono-1,5-lactone 6-phosphate + NADPH + H+ (R02736, EC 1.1.1.363, 1.1.1.49). Catalysed by glucose-6-phosphate 1-dehydrogenase: zwf (MACH26_14710).
  Putrescine => Spermidine. S-Adenosylmethioninamine + Putrescine <=> 5'-Methylthioadenosine + Spermidine (R01920, EC 2.5.1.16). Catalysed by spermidine synthase: MACH26_02070.
  Cadaverine => Aminopropylcadaverine. S-Adenosylmethioninamine + Cadaverine <=> 5'-Methylthioadenosine + Aminopropylcadaverine (R08359, EC 2.5.1.16). Catalysed by spermidine synthase: MACH26_02070.

Modules complete in this genome
  Glutathione biosynthesis, glutamate => glutathione (M00118)
